Organism: Glycine max
Source: MapMan bin assignment (MapMan store resource 533)

Genes assigned to this bin (2):
- LOC100790292 (protein ACTIVITY OF BC1 COMPLEX KINASE 1, chloroplastic)
- LOC100819754 (protein ACTIVITY OF BC1 COMPLEX KINASE 1, chloroplastic)

MapMan bin: Coenzyme metabolism > prenylquinone biosynthesis > plastoquinone biosynthesis > accessory protein activities > regulatory protein (PGR6) of plastoquinone homeostasis
Identifier: 7.8.4.3.1
Parent bin: Coenzyme metabolism > prenylquinone biosynthesis > plastoquinone biosynthesis > accessory protein activities
